heptaprenyl diphosphate biosynthesis

Organism: Oryza punctata
Source: OpunctataCyc enzyme list, placed on PMN pathways by enzyme name (computationally predicted pathway/genome database)

Reactions in order:
1. (2E,6E)-farnesyl diphosphate + 4 3-methylbut-3-en-1-yl diphosphate => all-trans-heptaprenyl diphosphate + 4 diphosphate (EC 2.5.1.30; TRANS-HEXAPRENYLTRANSTRANSFERASE-RXN)
   enzyme: heptaprenyl diphosphate synthase, encoded by OPUNC01G36670

Genes (1): OPUNC01G36670

Identifier: PWY-5807
Pathway class: All-trans Polyprenyl Diphosphate Biosynthesis
Linked pathways: (2E,6E)-farnesyl diphosphate -> trans, trans-farnesyl diphosphate biosynthesis
Evidence in the reference record: computational

Summary (from the reference record of this pathway):
In this pathway multiple units of isopentenyl diphosphate (IPP) undergo a series of polymerizations to form a polyisoprenoid chain.

The sequential addition of isoprenyl units to (2E,6E)-farnesyl diphosphate is performed by polyprenyl diphosphate synthase enzymes such as the Escherichia coli enzyme octaprenyl diphosphate synthase.

Additional isoprenoid units are added to a maximal length that is determined by the specific enzyme. Most organisms generate polyprenyl chains of predominantly one length. Once completed, the polyprenyl chain is incorporated into other molecules, such as quinones. The enzyme that attaches the polyprenyl chain to the quinone precursor molecule does not have a preference towards a particular length. Thus, the length of the polyprenyl chain in the mature quinone molecule is determined by the predominant polyprenyl diphosphate synthase enzyme of the organism.

In most organisms there is one type of a predominant quinone, with a specific polyprenyl chain length. However, most organisms also have minor amounts of quinones with a different polyprenyl chain length.

Organisms whose main quinone contains a chain of 7 isoprenyl units include some Gram-negative bacteria (for example, the gliding bacterium Flexibacter elegans and the phototroph Allochromatium vinosum strain D), but mostly Gram-positive bacteria, such as many members of the Bacillus, Staphylococcus and Listeria genera. For a review detailing the polyprenyl chain length in different bacteria, see [PMID 7022156].
